# Cell cycle organisation > mitosis and meiosis > meiotic recombination > meiotic double strand break initiation > meiotic topoisomerase-VI complex

Organism: Fragaria vesca
Source: MapMan bin assignment (PLAZA 5.0)

Cell cycle organisation > mitosis and meiosis > meiotic recombination > meiotic double strand break initiation > meiotic topoisomerase-VI complex > component a/SPO11 (2):
- FvH4_3g29420
- FvH4_5g03200

Cell cycle organisation > mitosis and meiosis > meiotic recombination > meiotic double strand break initiation > meiotic topoisomerase-VI complex > component b/MTOP6b (2):
- FvH4_4g34180
- FvH4_4g34230

Cell cycle organisation > mitosis and meiosis > meiotic recombination > meiotic double strand break initiation > meiotic topoisomerase-VI complex > accessory component MIDGET (1):
- FvH4_7g33320

Cell cycle organisation > mitosis and meiosis > meiotic recombination > meiotic double strand break initiation > meiotic topoisomerase-VI complex > accessory component RHL1 (1):
FvH4_5g18410

Identifier: 13.3.5.2.1
Parent bin: Cell cycle organisation > mitosis and meiosis > meiotic recombination > meiotic double strand break initiation
Child terms with annotated genes: Cell cycle organisation > mitosis and meiosis > meiotic recombination > meiotic double strand break initiation > meiotic topoisomerase-VI complex > component a/SPO11 (2); Cell cycle organisation > mitosis and meiosis > meiotic recombination > meiotic double strand break initiation > meiotic topoisomerase-VI complex > component b/MTOP6b (2); Cell cycle organisation > mitosis and meiosis > meiotic recombination > meiotic double strand break initiation > meiotic topoisomerase-VI complex > accessory component MIDGET (1); Cell cycle organisation > mitosis and meiosis > meiotic recombination > meiotic double strand break initiation > meiotic topoisomerase-VI complex > accessory component RHL1 (1)
